IMP biosynthesis via de novo pathway in Corynebacterium efficiens YS-314

Class: Purine metabolism. Proteins placed by automatic annotation (unreviewed entries).

Sub-pathway: N(1)-(5-phospho-D-ribosyl)glycinamide from 5-phospho-alpha-D-ribose 1-diphosphate
Step 1 of 2: amidophosphoribosyltransferase (EC 2.4.2.14). Genes: purF (Q8FMM7)
  5-phospho-beta-D-ribosylamine + L-glutamate + diphosphate = 5-phospho-alpha-D-ribose 1-diphosphate + L-glutamine + H2O [RHEA:14905]
Step 2 of 2: phosphoribosylamine--glycine ligase (EC 6.3.4.13). Genes: purD (Q8FML3)
  5-phospho-beta-D-ribosylamine + glycine + ATP = N(1)-(5-phospho-beta-D-ribosyl)glycinamide + ADP + phosphate + H(+) [RHEA:17453]

Sub-pathway: N(2)-formyl-N(1)-(5-phospho-D-ribosyl)glycinamide from N(1)-(5-phospho-D-ribosyl)glycinamide (10-formyl THF route)
Step 1 of 1: phosphoribosylglycinamide formyltransferase 1 (EC 2.1.2.2). Genes: purN (Q8FR30)
  N(1)-(5-phospho-beta-D-ribosyl)glycinamide + (6R)-10-formyltetrahydrofolate = N(2)-formyl-N(1)-(5-phospho-beta-D-ribosyl)glycinamide + (6S)-5,6,7,8-tetrahydrofolate + H(+) [RHEA:15053]

Sub-pathway: 5-amino-1-(5-phospho-D-ribosyl)imidazole from N(2)-formyl-N(1)-(5-phospho-D-ribosyl)glycinamide
Step 1 of 2: phosphoribosylformylglycinamidine synthase (EC 6.3.5.3). Genes: purS (Q8FMM1)
  N(2)-formyl-N(1)-(5-phospho-beta-D-ribosyl)glycinamide + L-glutamine + ATP + H2O = 2-formamido-N(1)-(5-O-phospho-beta-D-ribosyl)acetamidine + L-glutamate + ADP + phosphate + H(+) [RHEA:17129]
Step 2 of 2: phosphoribosylformylglycinamidine cyclo-ligase (EC 6.3.3.1). Genes: purM (Q8FMM8)
  2-formamido-N(1)-(5-O-phospho-beta-D-ribosyl)acetamidine + ATP = 5-amino-1-(5-phospho-beta-D-ribosyl)imidazole + ADP + phosphate + H(+) [RHEA:23032]

Sub-pathway: 5-amino-1-(5-phospho-D-ribosyl)imidazole-4-carboxylate from 5-amino-1-(5-phospho-D-ribosyl)imidazole (N5-CAIR route)
Step 1 of 2: 5-(carboxyamino)imidazole ribonucleotide synthase (EC 6.3.4.18). Genes: purK (Q8FRL9)
  5-amino-1-(5-phospho-beta-D-ribosyl)imidazole + hydrogencarbonate + ATP = 5-carboxyamino-1-(5-phospho-D-ribosyl)imidazole + ADP + phosphate + 2 H(+) [RHEA:19317]
Step 2 of 2: 5-(carboxyamino)imidazole ribonucleotide mutase (EC 5.4.99.18). Genes: purE (Q8FRL7)
  5-carboxyamino-1-(5-phospho-D-ribosyl)imidazole + H(+) = 5-amino-1-(5-phospho-D-ribosyl)imidazole-4-carboxylate [RHEA:13193]

Sub-pathway: 5-amino-1-(5-phospho-D-ribosyl)imidazole-4-carboxamide from 5-amino-1-(5-phospho-D-ribosyl)imidazole-4-carboxylate
Step 2 of 2: adenylosuccinate lyase (EC 4.3.2.2). Genes: purB (Q8FML5)
  (2S)-2-[5-amino-1-(5-phospho-beta-D-ribosyl)imidazole-4-carboxamido]succinate = 5-amino-1-(5-phospho-beta-D-ribosyl)imidazole-4-carboxamide + fumarate [RHEA:23920]
  N(6)-(1,2-dicarboxyethyl)-AMP = fumarate + AMP [RHEA:16853]

Sub-pathway: formate from 10-formyl-5,6,7,8-tetrahydrofolate
Step 1 of 1: formyltetrahydrofolate deformylase (EC 3.5.1.10). Genes: purU (Q8FSJ1)
  (6R)-10-formyltetrahydrofolate + H2O = (6S)-5,6,7,8-tetrahydrofolate + formate + H(+) [RHEA:19833]
